# Steroid biosynthesis - Harpia harpyja (harpy eagle)
KEGG pathway hhar00100
Organism: Harpia harpyja (harpy eagle) (Eukaryotes > Animals > Birds > Accipitriformes)
Projected from a reference pathway through KEGG orthologs, so not all of it need apply to this organism.
Only part of this genome's gene assignments is listed here.
Class: Metabolism > Lipid metabolism

Cholesterol biosynthesis, FPP => cholesterol (module M00101, complete in this genome):
1) trans,trans-Farnesyl diphosphate => Presqualene diphosphate. 2 trans,trans-Farnesyl diphosphate <=> Diphosphate + Presqualene diphosphate (R00702, EC 2.5.1.21). Catalysed by farnesyl-diphosphate farnesyltransferase: FDFT1 (128151719).
2) Presqualene diphosphate => Squalene. Presqualene diphosphate + NADPH + H+ <=> Diphosphate + Squalene + NADP+ (R02872, EC 2.5.1.21). Catalysed by farnesyl-diphosphate farnesyltransferase: FDFT1.
3) Squalene => (S)-2,3-Epoxysqualene. Squalene + Oxygen + [Reduced NADPH---hemoprotein reductase] <=> (S)-2,3-Epoxysqualene + [Oxidized NADPH---hemoprotein reductase] + H2O (R02874, EC 1.14.14.17). Catalysed by squalene monooxygenase: SQLE (128141909).
4) (S)-2,3-Epoxysqualene <=> Lanosterol (R03199, EC 5.4.99.7). Catalysed by lanosterol synthase: LSS (128144617).
5) Lanosterol => 4,4-Dimethyl-5alpha-cholesta-8,14,24-trien-3beta-ol. Lanosterol + 3 [Reduced NADPH---hemoprotein reductase] + 3 Oxygen <=> 4,4-Dimethyl-5alpha-cholesta-8,14,24-trien-3beta-ol + Formate + 3 [Oxidized NADPH---hemoprotein reductase] + 4 H2O (R05640, EC 1.14.14.154). Catalysed by sterol 14alpha-demethylase: 128148567.
6) 4,4-Dimethyl-5alpha-cholesta-8,14,24-trien-3beta-ol => 14-Demethyllanosterol. 14-Demethyllanosterol + NADP+ <=> 4,4-Dimethyl-5alpha-cholesta-8,14,24-trien-3beta-ol + NADPH + H+ (R05639, EC 1.3.1.70). Catalysed by Delta14-sterol reductase (lamin-B receptor): LBR (128149895).
7) 14-Demethyllanosterol => 4alpha-Methylzymosterol-4-carboxylate. 14-Demethyllanosterol + 6 Ferrocytochrome b5 + 3 Oxygen + 6 H+ <=> 4alpha-Methylzymosterol-4-carboxylate + 6 Ferricytochrome b5 + 4 H2O (R07509, EC 1.14.18.9). Catalysed by methylsterol monooxygenase: MSMO1 (128137587).
8) 4alpha-Methylzymosterol-4-carboxylate => 3-Keto-4-methylzymosterol. 4alpha-Methylzymosterol-4-carboxylate + NADP+ <=> 3-Keto-4-methylzymosterol + NADPH + H+ + CO2 (R07494, EC 1.1.1.170). Catalysed by sterol-4alpha-carboxylate 3-dehydrogenase (decarboxylating): NSDHL (128153952).
9) 3-Keto-4-methylzymosterol => 4alpha-Methylzymosterol. 3-Keto-4-methylzymosterol + NADPH + H+ <=> 4alpha-Methylzymosterol + NADP+ (R07495, EC 1.1.1.270). Catalysed by 17beta-estradiol 17-dehydrogenase / 3beta-hydroxysteroid 3-dehydrogenase: HSD17B7 (128148126).
10) 4alpha-Methylzymosterol => 4alpha-Carboxy-5alpha-cholesta-8,24-dien-3beta-ol. 4alpha-Methylzymosterol + 6 Ferrocytochrome b5 + 3 Oxygen + 6 H+ <=> 4alpha-Carboxy-5alpha-cholesta-8,24-dien-3beta-ol + 6 Ferricytochrome b5 + 4 H2O (R12403, EC 1.14.18.9). Catalysed by methylsterol monooxygenase: MSMO1.
11) 4alpha-Carboxy-5alpha-cholesta-8,24-dien-3beta-ol => Zymosterone. 4alpha-Carboxy-5alpha-cholesta-8,24-dien-3beta-ol + NADP+ <=> Zymosterone + NADPH + H+ + CO2 (R12404, EC 1.1.1.170). Catalysed by sterol-4alpha-carboxylate 3-dehydrogenase (decarboxylating): NSDHL.
12) Zymosterone => Zymosterol. Zymosterone + NADPH + H+ <=> Zymosterol + NADP+ (R12405, EC 1.1.1.270). Catalysed by 17beta-estradiol 17-dehydrogenase / 3beta-hydroxysteroid 3-dehydrogenase: HSD17B7.
13) Zymosterol <=> 5alpha-Cholest-8-en-3beta-ol. Zymosterol + NADPH + H+ <=> 5alpha-Cholest-8-en-3beta-ol + NADP+ (R07498, EC 1.3.1.72). Catalysed by Delta24-sterol reductase: DHCR24 (128148575).
14) 5alpha-Cholest-8-en-3beta-ol => Lathosterol. Lathosterol <=> 5alpha-Cholest-8-en-3beta-ol (R03353, EC 5.3.3.5). Catalysed by cholestenol Delta-isomerase: EBP (128137996).
15) Lathosterol => 7-Dehydrocholesterol. Lathosterol + 2 Ferrocytochrome b5 + Oxygen + 2 H+ <=> 7-Dehydrocholesterol + 2 Ferricytochrome b5 + 2 H2O (R07215, EC 1.14.19.20). Catalysed by Delta7-sterol 5-desaturase: SC5D (128141577).
16) 7-Dehydrocholesterol => Cholesterol. Cholesterol + NAD+ <=> 7-Dehydrocholesterol + NADH + H+ (R01451, EC 1.3.1.21). Catalysed by 7-dehydrocholesterol reductase: DHCR7 (128152856). Alternatively: Cholesterol + NADP+ <=> 7-Dehydrocholesterol + NADPH + H+ (R01456, EC 1.3.1.21). Catalysed by 7-dehydrocholesterol reductase: DHCR7.

Further reactions:
Obtusifoliol => 4alpha-Methyl-5alpha-ergosta-8,14,24(28)-trien-3beta-ol. Obtusifoliol + 3 [Reduced NADPH---hemoprotein reductase] + 3 Oxygen <=> 4alpha-Methyl-5alpha-ergosta-8,14,24(28)-trien-3beta-ol + Formate + 3 [Oxidized NADPH---hemoprotein reductase] + 4 H2O (R05731, EC 1.14.14.154). Catalysed by sterol 14alpha-demethylase: 128148567.
4alpha-Methylfecosterol <=> 24-Methylenelophenol (R07484, EC 5.3.3.5). Catalysed by cholestenol Delta-isomerase: EBP.
Delta7-Avenasterol => 5-Dehydroavenasterol. Delta7-Avenasterol + 2 Ferrocytochrome b5 + Oxygen + 2 H+ <=> 5-Dehydroavenasterol + 2 Ferricytochrome b5 + 2 H2O (R07486, EC 1.14.19.20). Catalysed by Delta7-sterol 5-desaturase: SC5D.
5-Dehydroavenasterol <=> Isofucosterol (R07487, EC 1.3.1.21). Catalysed by 7-dehydrocholesterol reductase: DHCR7.
Isofucosterol => beta-Sitosterol. Isofucosterol + NADPH + H+ <=> beta-Sitosterol + NADP+ (R07488, EC 1.3.1.-). Catalysed by Delta24-sterol reductase: DHCR24.
Episterol => 5-Dehydroepisterol. Episterol + 2 Ferrocytochrome b5 + Oxygen + 2 H+ <=> 5-Dehydroepisterol + 2 Ferricytochrome b5 + 2 H2O (R07491, EC 1.14.19.20). Catalysed by Delta7-sterol 5-desaturase: SC5D.
5-Dehydroepisterol <=> 24-Methylenecholesterol (R07492, EC 1.3.1.21). Catalysed by 7-dehydrocholesterol reductase: DHCR7.
24-Methylenecholesterol => Campesterol. 24-Methylenecholesterol + NADPH + H+ <=> Campesterol + NADP+ (R07493, EC 1.3.1.-). Catalysed by Delta24-sterol reductase: DHCR24.
Vitamin D3 => Calcidiol. Calcidiol + [Oxidized NADPH---hemoprotein reductase] + H2O <=> Vitamin D3 + [Reduced NADPH---hemoprotein reductase] + Oxygen (R03611, EC 1.14.14.24). Catalysed by vitamin D 25-hydroxylase: 128152789.
Episterol => 5,7,24(28)-Ergostatrienol. Episterol + 2 Ferrocytochrome b5 + Oxygen + 2 H+ <=> 5,7,24(28)-Ergostatrienol + 2 Ferricytochrome b5 + 2 H2O (R07505). Catalysed by Delta7-sterol 5-desaturase: SC5D.
24-Methylenecholesterol => 24-epi-Campesterol. 24-Methylenecholesterol + NADPH + H+ <=> 24-epi-Campesterol + NADP+ (R11096, EC 1.3.1.-). Catalysed by Delta24-sterol reductase: DHCR24.
Lanosterol <=> 24,25-Dihydrolanosterol. Lanosterol + NADPH + H+ <=> 24,25-Dihydrolanosterol + NADP+ (R03689, EC 1.3.1.72). Catalysed by Delta24-sterol reductase: DHCR24.
Lanosterol => 4,4-Dimethyl-5alpha-cholesta-8,14,24-trien-3beta-ol. Lanosterol + 6 Reduced ferredoxin + 6 H+ + 3 Oxygen <=> 4,4-Dimethyl-5alpha-cholesta-8,14,24-trien-3beta-ol + Formate + 6 Oxidized ferredoxin + 4 H2O (R12323, EC 1.14.15.36). Catalysed by sterol 14alpha-demethylase: 128148567.
14-Demethyllanosterol <=> 4,4-Dimethyl-5alpha-cholesta-8-en-3beta-ol. 14-Demethyllanosterol + NADPH + H+ <=> 4,4-Dimethyl-5alpha-cholesta-8-en-3beta-ol + NADP+ (R07499, EC 1.3.1.72). Catalysed by Delta24-sterol reductase: DHCR24.
Zymosterol <=> 5alpha-Cholesta-7,24-dien-3beta-ol (R04804, EC 5.3.3.5). Catalysed by cholestenol Delta-isomerase: EBP.
7-Dehydrodesmosterol <=> 7-Dehydrocholesterol. 7-Dehydrodesmosterol + NADPH + H+ <=> 7-Dehydrocholesterol + NADP+ (R07507, EC 1.3.1.72). Catalysed by Delta24-sterol reductase: DHCR24.
Lathosterol <=> 5alpha-Cholesta-7,24-dien-3beta-ol. Lathosterol + NADP+ <=> 5alpha-Cholesta-7,24-dien-3beta-ol + NADPH + H+ (R05703, EC 1.3.1.72). Catalysed by Delta24-sterol reductase: DHCR24.
Cholesterol <=> Desmosterol. Cholesterol + NADP+ <=> Desmosterol + H+ + NADPH (R01457, EC 1.3.1.72). Catalysed by Delta24-sterol reductase: DHCR24.
Cholesterol <=> Cholesterol ester. Acyl-CoA + Cholesterol <=> CoA + Cholesterol ester (R01461, EC 2.3.1.26). Catalysed by sterol O-acyltransferase: SOAT1 (128148124).
Cholesterol ester => Cholesterol. Cholesterol ester + H2O <=> Cholesterol + Fatty acid (R01462, EC 3.1.1.13). Catalysed by bile salt-stimulated lipase: CEL (128154820).
Calcidiol => Secalciferol. Calcidiol + 2 Reduced adrenal ferredoxin + 2 H+ + Oxygen <=> Secalciferol + 2 Oxidized adrenal ferredoxin + H2O (R09516, EC 1.14.15.16). Catalysed by vitamin D3 24-hydroxylase: 128141869.
Calcitriol => Calcitetrol. Calcitriol + 2 Reduced adrenal ferredoxin + 2 H+ + Oxygen <=> Calcitetrol + 2 Oxidized adrenal ferredoxin + H2O (R09515, EC 1.14.15.16). Catalysed by vitamin D3 24-hydroxylase: 128141869.

Modules complete in this genome:
Cholesterol biosynthesis, FPP => cholesterol (M00101)
